Phenazine biosynthesis - Ralstonia mannitolilytica
KEGG pathway rmn00405
Organism: Ralstonia mannitolilytica (Prokaryotes > Bacteria > Betaproteobacteria > Ralstonia)
The steps and any description are KEGG's general ones. This genome's genes are matched to them by orthology.
Only part of this genome's gene assignments is listed here.
Class: Metabolism > Biosynthesis of other secondary metabolites

[Reactions]
  5-Methylphenazine-1-carboxylate => Pyocyanine. 5-Methylphenazine-1-carboxylate + NADH + Oxygen <=> Pyocyanine + NAD+ + CO2 + H2O (R11346, EC 1.14.13.218). Catalysed by 5-methylphenazine-1-carboxylate 1-monooxygenase: TK49_07090.
  Chorismate => Anthranilate. Chorismate + L-Glutamine <=> Anthranilate + Pyruvate + L-Glutamate (R00986, EC 4.1.3.27). Catalysed by anthranilate synthase component I: TK49_00050; anthranilate synthase component II: TK49_00055.
  Phenazine-1-carboxylate => 1-Hydroxyphenazine. Phenazine-1-carboxylate + NADH + Oxygen + H+ <=> 1-Hydroxyphenazine + NAD+ + CO2 + H2O (R11578, EC 1.14.13.218). Catalysed by 5-methylphenazine-1-carboxylate 1-monooxygenase: TK49_07090.
